Organism: Coffea canephora

Inferred computationally, by protein orthology, from the curated rice pathway; names of forms and residue numbers follow that pathway's proteins.

Steps, following the curated links (steps without a link are placed after those that make their inputs):

Step 1. Formation of GINS complex
Homologues of PSF1 + GSCOC_T00029889001 + GSCOC_T00042000001 + GSCOC_T00000276001 => GINS complex
Compartment: nucleoplasm
Where:
  Homologues of PSF1 = any of GSCOC_T00022128001, GSCOC_T00010419001
  GINS complex = complex of Homologues of PSF1, GSCOC_T00029889001, GSCOC_T00042000001, GSCOC_T00000276001
Next: step 2

Step 2. Recruitment of multiple proteins at replication fork
GSCOC_T00016401001 + GINS complex + MCM2-7 + Replication Fork => Unwinding complex at replication fork
Compartment: nucleoplasm
Where:
  MCM2-7 = complex of GSCOC_T00001051001, Homologues of MCM3, GSCOC_T00014218001, Homologues of MCM5, GSCOC_T00017407001, Homologues of MCM7
  Homologues of MCM3 = any of GSCOC_T00009125001, GSCOC_T00036068001, GSCOC_T00017704001
  Homologues of MCM5 = any of GSCOC_T00013677001, GSCOC_T00040570001
  Homologues of MCM7 = any of GSCOC_T00029482001, GSCOC_T00004986001
  Unwinding complex at replication fork = complex of Replication Fork, GSCOC_T00016401001, GINS complex, MCM2-7

Step 3. Synthesis of 6-10 nucelotide RNA primer at origin
DNA polymerase alpha:primase:POLE:origin complex + NTP => POLE + RNA primer:origin duplex:DNA polymerase alpha:primase complex
Compartment: nucleoplasm
Catalysed by: DNA polymerase alpha:primase:POLE:origin complex, DNA-directed RNA polymerase activity (EC 2.7.7.6)
Where:
  DNA polymerase alpha:primase:POLE:origin complex = complex of GSCOC_T00039906001, GSCOC_T00038196001, GSCOC_T00038273001, Ghost homologue of POLA4, 2 Ghost homologue of POLE1, Ghost homologue of POLE2, GSCOC_T00022787001, origin of replication
  NTP = any of ATP, CTP, GTP, UTP
  POLE = complex of Ghost homologue of POLE1, GSCOC_T00022787001
  RNA primer:origin duplex:DNA polymerase alpha:primase complex = complex of RNA primer, origin of replication, DNA polymerase alpha:primase
  DNA polymerase alpha:primase = complex of GSCOC_T00039906001, GSCOC_T00038196001, GSCOC_T00038273001, Ghost homologue of POLA4
Follows, from another pathway: Binding of DNA polymerase alpha:primase at origin
Next: step 4

Step 4. Synthesis of 20 nucelotide primer at origin
RNA primer:origin duplex:DNA polymerase alpha:primase complex + dATP + dCTP + dGTP + dTTP => RNA primer:origin duplex:DNA primer
Compartment: nucleoplasm
Catalysed by: DNA polymerase alpha:primase, DNA-directed DNA polymerase activity (EC 2.7.7.7)
Where:
  RNA primer:origin duplex:DNA primer = complex of DNA primer, RNA primer:origin duplex:DNA polymerase alpha:primase complex
Leads on, in another pathway, to: Binding of RFC

Step 5. MCM2-7 mediated fork unwinding
Replication Fork => Unwound Replication Fork
Compartment: nucleoplasm
Catalysed by: MCM2-7, helicase activity
Leads on, in another pathway, to: Leading strand synthesis; Lagging strand synthesis

Members (20): GSCOC_T00000276001, GSCOC_T00001051001, GSCOC_T00004986001, GSCOC_T00009125001, GSCOC_T00010419001, GSCOC_T00013677001, GSCOC_T00014218001, GSCOC_T00016401001, GSCOC_T00017407001, GSCOC_T00017704001, GSCOC_T00022128001, GSCOC_T00022787001, GSCOC_T00029482001, GSCOC_T00029889001, GSCOC_T00036068001, GSCOC_T00038196001, GSCOC_T00038273001, GSCOC_T00039906001, GSCOC_T00040570001, GSCOC_T00042000001

Name of the pathway: DNA replication Initiation
Plant Reactome R-CCN-9675824; GO: DNA replication initiation (GO:0006270)

Part of: Synthesis of DNA